Organism: Paracoccus litorisediminis. Proteins placed by automatic annotation (unreviewed entries).

Sub-pathway: alpha-ribazole from 5,6-dimethylbenzimidazole
Step 1 of 2: nicotinate-nucleotide--dimethylbenzimidazole phosphoribosyltransferase (EC 2.4.2.21). Genes: cobT (GL300_12145, A0A844HJ49)
  5,6-dimethylbenzimidazole + nicotinate beta-D-ribonucleotide = alpha-ribazole 5'-phosphate + nicotinate + H(+) [RHEA:11196]

Pathway: alpha-ribazole biosynthesis (nucleoside biosynthesis) in Paracoccus litorisediminis.
